L-citrulline biosynthesis

Organism: Capsella grandiflora
Source: CgrandifloraCyc enzyme list, placed on PMN pathways by enzyme name (computationally predicted pathway/genome database)

Identifier: CITRULBIO-PWY
Pathway class: L-citrulline Biosynthesis
Linked pathways: L-proline -> L-proline biosynthesis I; L-glutamine -> L-glutamine biosynthesis I
Evidence in the reference record: computational

Summary (from the reference record of this pathway):
General Information: L-citrulline is a non-standard amino acid that is not normally incorporated into proteins during protein synthesis. The name citrulline was coined in 1930 from Citrullus lanatus var lanatus, the Latin name of the watermelon, from which it was first isolated. Citrulline might be an import metabolite involved in the shuttling of nitrogen between the mitochondrion and chloroplast. The existence of an ornithine-citrulline shuttle has been speculated. This shuttle would allow the safe transport of the toxic metabolite ammonia in the form of amino acids. The ornithine-citrulline shuttle also provides a means for the transport of carbon dioxide from mitochondria to plastids [PMID 16143558]. L-ornithine is an important precursor in the biosynthesis of polyamines. Note on the pathway's relevance in Arabidopsis: To the best of our knowledge, the pathway presented here has not been confirmed although all the steps of which it is composed have enzymes associated to them (experimentally demonstrated or not). For this reason, we have kept this pathway in the database until further evidence proves or disprove its existence. In plants, the conversion of L-glutamate to L-glutamate-5-semialdehyde is catalyzed by a bifunctional enzyme, δ1-pyrroline-5-carboxylate synthetase, that has both γ-glutamyl kinase and γ-glutamyl phosphate reductase activities [PMID 9223347].

Reaction steps:
1. L-glutamine + H2O => L-glutamate + ammonia + H+ (EC 3.5.1.38, 3.5.1.2; GLUTAMIN-RXN)
   enzyme: glutaminase, encoded by Cagra.5641s0031, Cagra.2350s0036, Cagra.0917s0085, Cagra.1085s0035, Cagra.6624s0037, Cagra.0878s0007, Cagra.0753s0026, Cagra.0417s0007, Cagra.0447s0013, Cagra.1981s0030, Cagra.2104s0006, Cagra.0084s0089, Cagra.1696s0031, Cagra.2925s0048, Cagra.4082s0021, Cagra.2519s0026, Cagra.2064s0004, Cagra.7519s0001, Cagra.11216s0004, Cagra.4093s0021, Cagra.5647s0022, Cagra.1508s0116, Cagra.0448s0057, Cagra.4190s0011, Cagra.1642s0086, Cagra.4169s0001
2. L-glutamate + ATP => γ-L-glutamyl 5-phosphate + ADP (EC 2.7.2.11; GLUTKIN-RXN)
   enzyme: glutamate 5-kinase, encoded by Cagra.0003s0028, Cagra.10445s0012, Cagra.1957s0006
3. γ-L-glutamyl 5-phosphate + NADPH + H+ => L-glutamate 5-semialdehyde + phosphate + NADP+ (EC 1.2.1.41; GLUTSEMIALDEHYDROG-RXN)
   enzyme: glutamate-5-semialdehyde dehydrogenase, encoded by Cagra.0003s0028, Cagra.10445s0012, Cagra.1957s0006
4. an electron-transfer quinone + L-proline [in] => an electron-transfer quinol + H+ [in] + (S)-1-pyrroline-5-carboxylate [in] (EC 1.5.5.2; RXN-14903; location: inner membrane (sensu Gram-negative Bacteria))
   enzyme: proline dehydrogenase, encoded by Cagra.3030s0004, Cagra.4701s0006
5. H+ + H2O + (S)-1-pyrroline-5-carboxylate <=> L-glutamate 5-semialdehyde (SPONTPRO-RXN; spontaneous)
6. L-glutamate + L-glutamate 5-semialdehyde => L-ornithine + 2-oxoglutarate (EC 2.6.1.13; ORNITHINE-GLU-AMINOTRANSFERASE-RXN)
   enzyme: ornithine aminotransferase, encoded by Cagra.2097s0031
   follows step 3
7. H2O + L-arginine => urea + L-ornithine (EC 3.5.3.1; ARGINASE-RXN)
   enzyme: arginase, encoded by Cagra.8074s0001
8. L-ornithine + carbamoyl phosphate <=> H+ + L-citrulline + phosphate (EC 2.1.3.3; ORNCARBAMTRANSFER-RXN)
   enzyme: ornithine carbamoyltransferase, encoded by Cagra.0799s0004
   follows step 6

Genes (34): Cagra.5641s0031, Cagra.2350s0036, Cagra.0917s0085, Cagra.1085s0035, Cagra.6624s0037, Cagra.0878s0007, Cagra.0753s0026, Cagra.0417s0007, Cagra.0447s0013, Cagra.1981s0030, Cagra.2104s0006, Cagra.0084s0089, Cagra.1696s0031, Cagra.2925s0048, Cagra.4082s0021, Cagra.2519s0026, Cagra.2064s0004, Cagra.7519s0001, Cagra.11216s0004, Cagra.4093s0021, Cagra.5647s0022, Cagra.1508s0116, Cagra.0448s0057, Cagra.4190s0011, Cagra.1642s0086, Cagra.4169s0001, Cagra.0003s0028, Cagra.10445s0012, Cagra.1957s0006, Cagra.3030s0004, Cagra.4701s0006, Cagra.2097s0031, Cagra.8074s0001, Cagra.0799s0004
